Metabolic network rhea_ENTFA of Enterococcus faecalis (strain ATCC 700802 / V583): one group of reactions.

- tRNA uracil 4-sulfurtransferase: 2 oxidized [2Fe-2S]-[ferredoxin] + [ThiI sulfur-carrier protein]-L-cysteine + a 4-thiouridine in tRNA + diphosphate + AMP <=> 2 reduced [2Fe-2S]-[ferredoxin] + [ThiI sulfur-carrier protein]-S-sulfanyl-L-cysteine + a uridine in tRNA + ATP [generic compartment 1]. Genes: EF_2934
- tRNA-uridine 2-sulfurtransferase: L-cysteinyl-[protein] + 2-thiouridine(34) in tRNA + diphosphate + AMP + A <=> S-sulfanyl-L-cysteinyl-[protein] + uridine(34) in tRNA + AH2 + ATP [generic compartment 1]. Genes: EF_2070

Group: Transferases: transferring sulfur-containing groups (EC 2.8)
